Organism: Daphnia magna. Proteins placed by automatic annotation (unreviewed entries).

Member: tRNA carboxymethyluridine synthase (EC 2.3.1.311). Genes: EOG090X02DF (A0A0P5V1K2), APZ42_032637 (A0A0P5ZY53)
  uridine(34) in tRNA + acetyl-CoA + S-adenosyl-L-methionine + H2O = 5-(carboxymethyl)uridine(34) in tRNA + 5'-deoxyadenosine + L-methionine + CoA + 2 H(+) [RHEA:61020]
Other members. Genes: APZ42_025716 (A0A0P5PYF1), APZ42_023532 (A0A0P5SF06), APZ42_032139 (A0A0P5XID6), APZ42_012103 (A0A0P6BEI1), APZ42_015703 (A0A162NQ80), APZ42_015021 (A0A162P428), APZ42_033481 (A0A164L0V4), APZ42_026331 (A0A164SD34), APZ42_024513 (A0A164TX34), EOG090X02DF (A0A4Y7MMN2)

Pathway: 5-methoxycarbonylmethyl-2-thiouridine-tRNA biosynthesis (trna modification) in Daphnia magna.
